Lipids in Lentibacter algarum DSM 24677
Subsystem of EMBL GEMs Lentibacter algarum DSM 24677, a genome-scale metabolic model of Lentibacter algarum DSM 24677. It holds 6 reactions and 5 genes.
The model file names no subsystems; reactions are grouped by the subsystem or pathway that their identifiers have in BiGG, VMH, KEGG or MetaCyc, so a group may be only a fragment of its pathway.

1. Acetyl CoA C acyltransferase  decanoyl CoA, EC 2.3.1.16
   Acetyl-CoA + Decanoyl CoA ⇌ 3-Oxododecanoyl-CoA + CoA  (cytosol)

2. Acetyl CoA C acyltransferase  dodecanoyl CoA
   Acetyl-CoA + Dodecanoyl CoA n C120CoA ⇌ 3-Oxotetradecanoyl-CoA + CoA  (cytosol)

3. Acyl CoA dehydrogenase  2 methylbutnoyl CoA, EC 1.3.99.2
   O2 + 2 2-Methylbutanoyl-CoA → 2 H2O + 2 Trans-2-Methylbut-2-enoyl-CoA  (cytosol)
   Genes: DSM117340_RS14165

4. Acyl CoA dehydrogenase  decanoyl CoA, EC 1.1.1, 1.3.99.3
   NAD+ + Decanoyl CoA ⇌ Trans-Dec-2-enoyl-CoA + H+ + NADH  (cytosol)
   Genes: DSM117340_RS01040 or DSM117340_RS08010

5. Acyl CoA dehydrogenase  dodecanoyl CoA
   NAD+ + Dodecanoyl CoA n C120CoA ⇌ H+ + NADH + Trans Dodec 2 enoyl CoA  (cytosol)
   Genes: DSM117340_RS01040 or DSM117340_RS08010

6. B-ketoacyl synthetase (n-C14:0), EC 2.3.1.41
   Acetyl-CoA + 17 H+ + 6 Malonyl-CoA + 12 NADPH → 6 CO2 + 7 CoA + 5 H2O + 12 NADP+ + Tetradecanoate (n-C14:0)  (cytosol)
   Genes: DSM117340_RS05655 and WP_089891038.1

Genes: DSM117340_RS14165, DSM117340_RS01040, DSM117340_RS08010, DSM117340_RS05655, WP_089891038.1